Ubiquinone biosynthesis in Pyrococcus abyssi GE5 Orsay

Genome GCF_000195935.2 (Euryarchaeota); 3 of 9 orthologous groups present.

- UbiA, 4-hydroxybenzoate polyprenyltransferase (COG0382; EC 2.5.1.39): PAB_RS00170 (WP_010867154.1, 277 aa)
- UbiD, 3-polyprenyl-4-hydroxybenzoate decarboxylase catalytic subunit (COG0043; EC 4.1.1.98): PAB_RS04510 (WP_010867967.1, 420 aa)
- UbiX, 3-polyprenyl-4-hydroxybenzoate decarboxylase partner subunit (COG0163; EC 2.5.1.129): PAB_RS05155 (WP_010868085.1, 181 aa)
Not found in this genome: UbiC (COG3161), UbiH (COG0654), AarF (COG0661), UbiG (COG2227), COQ7 (COG2941), COQ4 (COG5031)
